# Streptomycin biosynthesis - Methanothrix soehngenii
KEGG pathway mcj00521
Organism: Methanothrix soehngenii (Prokaryotes > Archaea > Methanobacteriota > Methanothrix)
The steps and any description are KEGG's general ones. This genome's genes are matched to them by orthology.
Class: Metabolism > Biosynthesis of other secondary metabolites

Streptomycin is an aminocyclitol-aminoglycoside antibiotic produced by Streptomyces griseus. Streptomycin consists of aminocyclitol (streptidine), 6-deoxyhexose (streptose), and N-methyl-L-glucosamine moieties, which are formed by independent biosynthetic pathways. All of the moieties are derived from D-glucose. The streptidine moiety is synthesized via myo-inositol, which is then oxidized at C-1 and transaminated to give scyllo-inosamine. After phosphorylation, the compound is transamidinated by arginine. The same procedure is repeated at the C-3 position. The streptose moiety is made from D-glucose via a dTDP-glucose pathway. The exact biosynthetic route for the N-methyl-L-glucosamine moiety is unknown, though the biosynthetic gene cluster have been proposed.

dTDP-L-Rha biosynthesis, Glc-1P => dTDP-L-Rha (module M00793, complete in this genome):
1. D-Glucose 1-phosphate => dTDP-glucose. dTTP + D-Glucose 1-phosphate <=> Diphosphate + dTDP-glucose (R02328, EC 2.7.7.24). Catalysed by glucose-1-phosphate thymidylyltransferase: rfbA (MCON_2594), MCON_2583; UDP-N-acetylglucosamine diphosphorylase / glucose-1-phosphate thymidylyltransferase / UDP-N-acetylgalactosamine diphosphorylase / glucosamine-1-phosphate N-acetyltransferase / galactosamine-1-phosphate N-acetyltransferase: glmU (MCON_2572).
2. dTDP-glucose => dTDP-4-oxo-6-deoxy-D-glucose. dTDP-glucose <=> dTDP-4-oxo-6-deoxy-D-glucose + H2O (R06513, EC 4.2.1.46). Catalysed by dTDP-glucose 4,6-dehydratase: rfbB (MCON_2593).
3. dTDP-4-oxo-6-deoxy-D-glucose <=> dTDP-4-dehydro-beta-L-rhamnose (R06514, EC 5.1.3.13). Catalysed by dTDP-4-dehydrorhamnose 3,5-epimerase: MCON_0485, rfbC (MCON_2590).
4. dTDP-4-dehydro-beta-L-rhamnose => dTDP-L-rhamnose. dTDP-L-rhamnose + NADP+ <=> dTDP-4-dehydro-beta-L-rhamnose + NADPH + H+ (R02777, EC 1.1.1.133). Catalysed by dTDP-4-dehydrorhamnose reductase: rfbD (MCON_2591).

Further reactions:
* D-Glucose 1-phosphate <=> D-Glucose 6-phosphate (R08639, EC 5.4.2.2). Catalysed by phosphomannomutase / phosphoglucomutase: MCON_0725.
* D-Glucose 6-phosphate <=> 1D-myo-Inositol 3-phosphate (R07324, EC 5.5.1.4). Catalysed by myo-inositol-1-phosphate synthase: MCON_0025.
* 1D-myo-Inositol 3-phosphate => myo-Inositol. 1D-myo-Inositol 3-phosphate + H2O <=> myo-Inositol + Orthophosphate (R01187, EC 3.1.3.25). Catalysed by myo-inositol-1(or 4)-monophosphatase: MCON_2071.

Modules complete in this genome:
* dTDP-L-Rha biosynthesis, Glc-1P => dTDP-L-Rha (M00793)
